Organism: Citrobacter youngae ATCC 29220
Category: Metabolic
Propagated by homology from PW002096

Reactions among these elements:
1. Glyceric acid + Adenosine triphosphate => 2-Phospho-D-glyceric acid + Adenosine diphosphate + Hydrogen Ion; enzyme: glycerate kinase

Proteins:
NAD(P) transhydrogenase subunit beta; Glycerate kinase; Phosphocarrier protein HPr; Histidine utilization repressor

Genes in the diagram:
pntB, CIT292_09788, ptsH, hutC

Compounds and other labels in the diagram:
2(α-D-Mannosyl)-D-glycerate; 2-O-(6-Phospho-α-mannosyl)-D-glycerate; 2-Phospho-D-glyceric acid; Adenosine diphosphate; Adenosine triphosphate; Gluconeogenesis; Glyceric acid; Hydrogen Ion; L-Malic acid; Mannose 6-phosphate; Water

Description:
2-O-α-Mannosyl-D-glycerate (MG; also named as Alpha-Mannosylglycerate) is an organic compound that will affect the osmosis in hyperthermophilic archaea and bacteria. In E.coli, 2-O-α-mannosyl-D-glycerate PTS permease (mngA) import MG into cell, and then phosphorylate MG to 2-O-(6-phospho-α-mannosyl)-D-glycerate by phosphocarrier protein HPr. 2-O-(6-phospho-α-mannosyl)-D-glycerate is converted to glyceric acid as well as mannose 6-phosphate by alpha-mannosidase mngB. Finally, glyceric acid is catalyzed to 2-Phospho-D-glyceric acid with ATP as energy source by Glycerate kinase 2. E.coli can't use MG as osmotic stress protection, but it can use MG as a carbon source.

Pathway: 2-O-alpha-Mannosyl-D-glycerate Degradation (PW512510)